Protein biosynthesis > organelle machinery > plastidial ribosome > small ribosomal subunit proteome > component psRPS2
Acer truncatum, MapMan bin assignment (PLAZA 5.0)

Identifier: 17.7.2.2.2
Parent bin: Protein biosynthesis > organelle machinery > plastidial ribosome > small ribosomal subunit proteome

Genes assigned to this bin (2):
- Atru.chr13.1804
- Atru.chr13.1817
